Organism: Parasutterella muris. Proteins placed by automatic annotation (unreviewed entries).

Other members. Genes: acpP (E5987_01520, A0A6L6YE91)

Pathway: KDO(2)-lipid A biosynthesis (glycolipid biosynthesis) in Parasutterella muris.
